Organism: Zostera marina
Source: MapMan bin assignment (PLAZA 5.0)

Genes assigned to this bin (1):
- Zosma03g33260

MapMan bin: Chromatin organisation > post-translational histone modification > histone acetylation > NuA4 histone acetyltransferase complex > Piccolo module > acetyltransferase component HAM
Identifier: 12.3.1.1.1.3
Parent bin: Chromatin organisation > post-translational histone modification > histone acetylation > NuA4 histone acetyltransferase complex > Piccolo module
